Organism: Mycolicibacterium vanbaalenii PYR-1. Proteins placed by automatic annotation (unreviewed entries).

Member: phosphatidylglycerol--prolipoprotein diacylglyceryl transferase (EC 2.5.1.145). Genes: lgt (Mvan_2819, A1T8X6)
  L-cysteinyl-[prolipoprotein] + a 1,2-diacyl-sn-glycero-3-phospho-(1'-sn-glycerol) = an S-1,2-diacyl-sn-glyceryl-L-cysteinyl-[prolipoprotein] + sn-glycerol 1-phosphate + H(+) [RHEA:56712]

Pathway: lipoprotein biosynthesis (diacylglyceryl transfer) (protein modification) in Mycolicibacterium vanbaalenii PYR-1.
